Organism: Mycobacterium attenuatum. Proteins placed by automatic annotation (unreviewed entries).

Sub-pathway: dimethylallyl diphosphate from (2E)-4-hydroxy-3-methylbutenyl diphosphate
Step 1 of 1: 4-hydroxy-3-methylbut-2-enyl diphosphate reductase (EC 1.17.7.4). Genes: ispH1 (LAUMK136_04202, A0A498QBF8)
  dimethylallyl diphosphate + 2 oxidized [2Fe-2S]-[ferredoxin] + H2O = (2E)-4-hydroxy-3-methylbut-2-enyl diphosphate + 2 reduced [2Fe-2S]-[ferredoxin] + 2 H(+) [RHEA:24825]
  isopentenyl diphosphate + 2 oxidized [2Fe-2S]-[ferredoxin] + H2O = (2E)-4-hydroxy-3-methylbut-2-enyl diphosphate + 2 reduced [2Fe-2S]-[ferredoxin] + 2 H(+) [RHEA:24488]

Pathway: dimethylallyl diphosphate biosynthesis (isoprenoid biosynthesis) in Mycobacterium attenuatum.
